Chondroitin sulfate biosynthesis in Bursaphelenchus okinawaensis

Class: Glycan metabolism. Proteins placed by automatic annotation (unreviewed entries).

Member: protein xylosyltransferase (EC 2.4.2.26). Genes: BOKJ2_LOCUS9837 (A0A811L3Z0)
  L-seryl-[protein] + UDP-alpha-D-xylose = 3-O-(beta-D-xylosyl)-L-seryl-[protein] + UDP + H(+) [RHEA:50192]
